S-adenosylmethioninamine biosynthesis in Gloeothece verrucosa PCC 7822

Class: Amine and polyamine biosynthesis. Proteins placed by automatic annotation (unreviewed entries).

Sub-pathway: S-adenosylmethioninamine from S-adenosyl-L-methionine
Step 1 of 1: adenosylmethionine decarboxylase (EC 4.1.1.50). Genes: speH (Cyan7822_0121, E0UIH8)
  S-adenosyl-L-methionine + H(+) = S-adenosyl 3-(methylsulfanyl)propylamine + CO2 [RHEA:15981]
